Protein lipoylation via endogenous pathway in Elaeophora elaphi

Class: Protein modification. Proteins placed by automatic annotation (unreviewed entries).

Sub-pathway: protein N(6)-(lipoyl)lysine from octanoyl-[acyl-carrier-protein]
Step 2 of 2: lipoyl synthase (EC 2.8.1.8). Genes: A0A0R3S2N5
  [[Fe-S] cluster scaffold protein carrying a second [4Fe-4S](2+) cluster] + N(6)-octanoyl-L-lysyl-[protein] + 2 oxidized [2Fe-2S]-[ferredoxin] + 2 S-adenosyl-L-methionine + 4 H(+) = [[Fe-S] cluster scaffold protein] + N(6)-[(R)-dihydrolipoyl]-L-lysyl-[protein] + 4 Fe(3+) + 2 hydrogen sulfide + 2 5'-deoxyadenosine + 2 L-methionine + 2 reduced [2Fe-2S]-[ferredoxin] [RHEA:16585]

Not placed at a step:
Other members. Genes: A0A0R3RQ81
